CMP-3-deoxy-D-manno-octulosonate biosynthesis in Aminomonas paucivorans DSM 12260

Class: Nucleotide-sugar biosynthesis. Proteins placed by automatic annotation (unreviewed entries).

Sub-pathway: CMP-3-deoxy-D-manno-octulosonate from 3-deoxy-D-manno-octulosonate and CTP
Step 1 of 1: 3-deoxy-manno-octulosonate cytidylyltransferase (EC 2.7.7.38). Genes: kdsB (Apau_0900, E3CW76)
  3-deoxy-alpha-D-manno-oct-2-ulosonate + CTP = CMP-3-deoxy-beta-D-manno-octulosonate + diphosphate [RHEA:23448]
